# Protein export - Halophilic archaeon
KEGG pathway hah03060
Organism: Halophilic archaeon (Prokaryotes > Archaea > Methanobacteriota > unclassified Halobacteriales)
Derived from the reference map by orthology, which does not show that the pathway is active here.
Class: Genetic Information Processing > Folding, sorting and degradation

Genes
- Halar_2458: preprotein translocase, SecY subunit [K03076]
- Halar_2047: preprotein translocase subunit SecD [K03072]
- Halar_2048: SecD/SecF/SecDF export membrane protein [K03074]
- Halar_3044: Signal recognition 54 kDa protein [K03106; EC 3.6.5.4]
- Halar_3047: signal recognition particle-docking protein FtsY [K03110]
- Halar_1324: Preprotein translocase subunit secE [K07342]
- Halar_0819: Signal recognition particle 19 kDa protein [K03105]
- Halar_3673: arsenite-activated ATPase ArsA [K01551; EC 7.3.2.7, 7.3.-.-]
- Halar_2350: Sec-independent protein translocase protein tatA/E-like protein [K03116]
- Halar_3378: Sec-independent periplasmic protein translocase [K03118]
- Halar_3379: Sec-independent periplasmic protein translocase [K03118]
- Halar_2948: peptidase S26B, signal peptidase [K13280; EC 3.4.21.89]
